Organism: Rattus norvegicus

Receptors in cell-cell communication lists:
Tnfrsf18: listed by ConnectomeDB2025; inferred from the human pair; PMID 10037686, 10074428

Ligand: Tnfsf18